EMBL GEMs Propionispora vibrioides DSM 13305: Reactions with no subsystem
Organism: Propionispora vibrioides DSM 13305
21 reactions and 21 genes.

reaction | equation | compartment | EC | gene rule | PMID
ALCD3: Alcohol dehydrogenase (propanol) | NAD+ + 1-Propanol ⇌ H+ + NADH + Propanal | cytosol | 1.1.1.202 | WP_091747755.1 | -
ASR2: Arsenate reductase (thioredoxin) | Arsenate + Reduced thioredoxin → Arsenite + H2O + Oxidized thioredoxin | cytosol | 1.20.4.4 | WP_091746060.1 | -
CYSTS_2: Cystathionine b synthase | L-Homocysteine + L-Serine → H2O + L Cystathionine | cytosol | - | - | -
CYSTGL_1: Cystathionine g lyase | H2O + L Cystathionine → 2-Oxobutanoate + L-Cysteine + Ammonium | cytosol | - | WP_091748206.1 | -
SCYSSL_1: SCYSSL | 2 Reduced glutathione + S-Sulfo-L-cysteine ⇌ L-Cysteine + Oxidized glutathione + H+ + Sulfite | cytosol | - | - | -
Growth: Biomass reaction | 0.000215957 10-Formyltetrahydrofolate + 0.497466 L-Alanine + 0.000215957 S-Adenosyl-L-methionine + 0.286451 L-Arginine + 0.233442 L-Asparagine + 0.233442 L-Aspartate + 52.4155 ATP + 0.00504062 Calcium + 0.00504062 Chloride + 0.000557809 CoA + 9.68419e-05 Co2+ + 0.129292 CTP + 0.000686609 Cu2+ + 0.0886878 L-Cysteine + 0.0253397 DATP + 0.0261638 DCTP + 0.0261638 DGTP + 0.0253397 DTTP + 0.000215957 FAD + 0.00650293 Fe2+ + 0.00756142 Fe3+ + 0.254849 L-Glutamine + 0.254849 L-Glutamate + 0.59329 Glycine + 0.208303 GTP + 47.0666 H2O + 0.0917461 L-Histidine + 0.281354 L-Isoleucine + 0.189029 Potassium + 0.436303 L-Leucine + 0.332324 L-Lysine + 0.148832 L-Methionine + 0.00840103 Magnesium + 0.000215957 5,10-Methylenetetrahydrofolate + 0.000669178 Mn2+ + 9.68419e-05 Menaquinol 8 + 0.00177318 NAD+ + 0.000432883 NADP+ + 0.179414 L-Phenylalanine + 0.214074 L-Proline + 0.000215957 Pyridoxal 5'-phosphate + 0.000215957 Riboflavin + 0.208977 L-Serine + 0.004201 Sulfate + 0.000215957 5,6,7,8-Tetrahydrofolate + 0.000215957 Thiamine diphosphate + 0.245675 L-Threonine + 0.0550478 L-Tryptophan + 0.133541 L-Tyrosine + 0.0968419 Undecaprenyl-diphospho-N-acetylmuramoyl-(N-acetylglucosamine)-L-ala-D-glu-meso-2,6-diaminopimeloyl-D-ala-D-ala + 0.139553 UTP + 0.409798 L-Valine + 0.000330231 Zinc → 52.2462 ADP + 52.2462 H+ + 52.242 Phosphate + 0.749462 Diphosphate | cytosol | - | - | -
ECOAH5_2: 3 hydroxyacyl CoA dehydratase  3 hydroxydodecanoyl CoA | (S)-3-Hydroxydodecanoyl-CoA ⇌ H2O + Trans Dodec 2 enoyl CoA | cytosol | - | - | -
GTHPe_1: Glutathione peroxidase | Oxidized glutathione + 2 H2O ⇌ 2 Reduced glutathione + Hydrogen peroxide | extracellular space | - | WP_091748691.1 | -
ICH: IMP cyclohydrolase | 5-Formamido-1-(5-phospho-D-ribosyl)imidazole-4-carboxamide → H2O + IMP | cytosol | 3.5.4.10 | WP_091745201.1 | -
KARA1i: Acetohydroxy acid isomeroreductase | (S)-2-Acetolactate + H+ + NADPH → (R)-2,3-Dihydroxy-3-methylbutanoate + NADP+ | cytosol | 1.1.1.86 | WP_091744319.1 | -
KAT7: 3-ketoacyl-CoA thiolase | 3-Oxohexadecanoyl-CoA + CoA → Acetyl-CoA + Tetradecanoyl-CoA (n-C14:0CoA) | cytosol | 2.3.1.9 | - | -
POR_2: Pyruvate synthase | CoA + Pyruvate + Ferredoxin (oxidized form 4:2) ⇌ Acetyl-CoA + CO2 + H+ + Ferredoxin (reduced form 4:2) | cytosol | - | WP_091751713.1 | -
FRNDPR2r_1: Ferredoxin : nadp reductase | H+ + NADH + 2 NADP+ + Ferredoxin (reduced form 4:2) → NAD+ + 2 NADPH + Ferredoxin (oxidized form 4:2) | cytosol | - | WP_091752281.1 | -
CPPPGOAN2_1: Oxygen Independent coproporphyrinogen-III oxidase | 2 S-Adenosyl-L-methionine + Coproporphyrinogen III + 2 NADPH + 2 Ferredoxin (oxidized form 4:2) → 2 CO2 + 2 5'-Deoxyadenosine + 2 H+ + 2 L-Methionine + 2 NADP+ + Protoporphyrinogen IX + 2 Ferredoxin (reduced form 4:2) | cytosol | - | WP_091743547.1 | -
NIT1b_1: Nitrogenase | 16 ATP + 16 H2O + 4 Ferredoxin (reduced form 4:2) + Nitrogen → 16 ADP + 6 H+ + H2 + 2 Ammonium + 16 Phosphate + 4 Ferredoxin (oxidized form 4:2) | cytosol | - | (WP_091748359.1 and WP_091748362.1 and WP_091748866.1) or (WP_091748359.1 and WP_091748866.1 and WP_091748875.1) or (WP_091748362.1 and WP_091748866.1 and WP_091748878.1) or (WP_091748866.1 and WP_091748875.1 and WP_091748878.1) | -
MMSAD1_1: Methylmalonate semialdehyde dehydrogenase | CoA + NAD+ + 2R 2 Methyl 3 oxopropanoate → CO2 + NADH + Propanoyl-CoA | cytosol | - | WP_091744134.1 | -
NOX: NADH oxidase | H+ + NADH + O2 → Hydrogen peroxide + NAD+ | cytosol | 1.6.3.3 | WP_091749160.1 and WP_091749317.1 | -
PGK_1: Phosphoglycerate kinase | 3-Phospho-D-glyceroyl phosphate + ADP ⇌ 3-Phospho-D-glycerate + ATP | cytosol | - | WP_091744292.1 | -
PGM_1: Phosphoglycerate mutase | 3-Phospho-D-glycerate ⇌ D-Glycerate 2-phosphate | cytosol | 5.4.2.12 | WP_091743665.1 | -
CYSTAi: Cysteine transaminase irreversible | L-Glutamate + Mercaptopyruvate → 2-Oxoglutarate + L-Cysteine | cytosol | 2.6.1.3 | WP_091743760.1 | -
DAPNH4T: LL-diaminopimelate aminotransferase | LL-2,6-Diaminoheptanedioate + 2-Oxoglutarate → L-Glutamate + H+ + H2O + 2,3,4,5-Tetrahydrodipicolinate | cytosol | 2.6.1.83 | WP_091751683.1 | -

Genes: WP_091747755.1, WP_091746060.1, WP_091743547.1, WP_091743760.1, WP_091748206.1, WP_091751683.1, WP_091752281.1, WP_091748691.1, WP_091745201.1, WP_091744319.1, WP_091744134.1, WP_091748359.1, WP_091748362.1, WP_091748866.1, WP_091748875.1, WP_091748878.1, WP_091749160.1, WP_091749317.1, WP_091744292.1, WP_091743665.1, WP_091751713.1